Glycerophospholipid metabolism in Dorea formicigenerans ERR1203975 (part 2 of 2)
Subsystem of AGORA2 Dorea formicigenerans ERR1203975, a genome-scale metabolic model of Dorea formicigenerans ERR1203975, version 2.01. It holds 178 reactions and 21 genes.

- H2O + Phosphatidylglycerophosphate (14-methyl-hexadecanoyl, anteiso-C17) -> Phosphatidylglycerol (14-methyl-hexadecanoyl, anteiso-C17) + phosphate in the cytosol. anteisoheptadecanoyl-Phosphatidylglycerophosphate phosphohydrolase (EC 3.1.3.27), encoded by ERR1203975.contigs.RAST.CDS.1138. MetaNetX MNXR28723.
- CDP-1,2-dianteisoheptadecanoylglycerol (14-methyl-hexadecanoyl, anteiso-C17) + L-serine -> CMP + H+ + Phosphatidylserine (14-methyl-hexadecanoyl, anteiso-C17) in the cytosol. anteisoheptadecanoyl-CDPdiacylglycerol-serine O-phosphatidyltransferase (EC 2.7.8.8), encoded by ERR1203975.contigs.RAST.CDS.2179. MetaNetX MNXR28684.
- H+ + Phosphatidylserine (14-methyl-hexadecanoyl, anteiso-C17) -> CO2 + Phosphatidylethanolamine (14-methyl-hexadecanoyl, anteiso-C17) in the cytosol. anteisoheptadecanoyl-phosphatidylserine decarboxylase (EC 4.1.1.65), encoded by ERR1203975.contigs.RAST.CDS.2180. MetaNetX MNXR28690.
- Glycerol 3-phosphate + H+ + fa1coa,Iso-C14:0 CoA Isotetradecanoyl-CoA -> 1-isotetradecanoyl-sn-glycerol 3-phosphate (12-methyl-tridecanoyl, iso-C14) + CoA in the cytosol. isotetradecanoyl-glycerol-3-phosphate O-acyltransferase (EC 2.3.1.15), encoded by ERR1203975.contigs.RAST.CDS.1790 and ERR1203975.contigs.RAST.CDS.2412. MetaNetX MNXR28664.
- 1-isotetradecanoyl-sn-glycerol 3-phosphate (12-methyl-tridecanoyl, iso-C14) + fa1coa,Iso-C14:0 CoA Isotetradecanoyl-CoA -> CoA + H+ + 1,2-diisotetradecanoyl-sn-glycerol 3-phosphate (12-methyl-tridecanoyl, iso-C14) in the cytosol. isotetradecanoyl-1-acylglycerol-3-phosphate O-acyltransferase (EC 2.3.1.51), encoded by ERR1203975.contigs.RAST.CDS.1314 or ERR1203975.contigs.RAST.CDS.248. MetaNetX MNXR28673.
- CTP + H+ + 1,2-diisotetradecanoyl-sn-glycerol 3-phosphate (12-methyl-tridecanoyl, iso-C14) -> CDP-1,2-diisotetradecanoylglycerol (12-methyl-tridecanoyl, iso-C14) + Diphosphate in the cytosol. isotetradecanoyl-phosphatidate cytidylyltransferase (EC 2.7.7.41), encoded by ERR1203975.contigs.RAST.CDS.1720. MetaNetX MNXR80503.
- CDP-1,2-diisotetradecanoylglycerol (12-methyl-tridecanoyl, iso-C14) + Glycerol 3-phosphate -> CMP + H+ + Phosphatidylglycerophosphate (12-methyltridecanoyl, iso-C14) in the cytosol. isotetradecanoyl-CDPdiacylglycerolsn-glycerol-3-phosphate 3-phosphatidyltransferase (EC 2.7.8.5), encoded by ERR1203975.contigs.RAST.CDS.1808 or ERR1203975.contigs.RAST.CDS.1193. MetaNetX MNXR28718.
- H2O + Phosphatidylglycerophosphate (12-methyltridecanoyl, iso-C14) -> Phosphatidylglycerol (12-methyltridecanoyl, iso-C14) + phosphate in the cytosol. isotetradecanoyl-Phosphatidylglycerophosphate phosphohydrolase (EC 3.1.3.27), encoded by ERR1203975.contigs.RAST.CDS.1138. MetaNetX MNXR28724.
- CDP-1,2-diisotetradecanoylglycerol (12-methyl-tridecanoyl, iso-C14) + L-serine -> CMP + H+ + Phosphatidylserine (12-methyl-tridecanoyl, iso-C14) in the cytosol. isotetradecanoyl-CDPdiacylglycerol-serine O-phosphatidyltransferase (EC 2.7.8.8), encoded by ERR1203975.contigs.RAST.CDS.2179. MetaNetX MNXR28685.
- H+ + Phosphatidylserine (12-methyl-tridecanoyl, iso-C14) -> CO2 + Phosphatidylethanolamine (12-methyl-tridecanoyl, iso-C14) in the cytosol. isotetradecanoyl-phosphatidylserine decarboxylase (EC 4.1.1.65), encoded by ERR1203975.contigs.RAST.CDS.2180. MetaNetX MNXR28691.
- Glycerol 3-phosphate + H+ + fa3coa,Iso-C15:0 CoA Isopentadecanoyl-CoA -> 1-isopentadecanoyl-sn-glycerol 3-phosphate (13-methyl-tetradecanoyl, iso-C15) + CoA in the cytosol. isopentadecanoyl-glycerol-3-phosphate O-acyltransferase (EC 2.3.1.15), encoded by ERR1203975.contigs.RAST.CDS.2412 and ERR1203975.contigs.RAST.CDS.1790. MetaNetX MNXR28665.
- 1-isopentadecanoyl-sn-glycerol 3-phosphate (13-methyl-tetradecanoyl, iso-C15) + fa3coa,Iso-C15:0 CoA Isopentadecanoyl-CoA -> CoA + H+ + 1,2-diisopentadecanoyl-sn-glycerol 3-phosphate (13-methyl-tetradecanoyl, iso-C15) in the cytosol. isopentadecanoyl-1-acylglycerol-3-phosphate O-acyltransferase (EC 2.3.1.51), encoded by ERR1203975.contigs.RAST.CDS.1314 or ERR1203975.contigs.RAST.CDS.248. MetaNetX MNXR28674.
- CTP + H+ + 1,2-diisopentadecanoyl-sn-glycerol 3-phosphate (13-methyl-tetradecanoyl, iso-C15) -> CDP-1,2-diisopentadecanoylglycerol (13-methyl-tetradecanoyl, iso-C15) + Diphosphate in the cytosol. isopentadecanoyl-phosphatidate cytidylyltransferase (EC 2.7.7.41), encoded by ERR1203975.contigs.RAST.CDS.1720. MetaNetX MNXR80504.
- CDP-1,2-diisopentadecanoylglycerol (13-methyl-tetradecanoyl, iso-C15) + Glycerol 3-phosphate -> CMP + H+ + Phosphatidylglycerophosphate (13-methyltetradecanoyl, iso-C15) in the cytosol. isopentadecanoyl-CDPdiacylglycerolsn-glycerol-3-phosphate 3-phosphatidyltransferase (EC 2.7.8.5), encoded by ERR1203975.contigs.RAST.CDS.1193 or ERR1203975.contigs.RAST.CDS.1808. MetaNetX MNXR28719.
- H2O + Phosphatidylglycerophosphate (13-methyltetradecanoyl, iso-C15) -> Phosphatidylglycerol (13-methyltetradecanoyl, iso-C15) + phosphate in the cytosol. isopentadecanoyl-Phosphatidylglycerophosphate phosphohydrolase (EC 3.1.3.27), encoded by ERR1203975.contigs.RAST.CDS.1138. MetaNetX MNXR28725.
- CDP-1,2-diisopentadecanoylglycerol (13-methyl-tetradecanoyl, iso-C15) + L-serine -> CMP + H+ + Phosphatidylserine (13-methyl-tetradecanoyl, iso-C15) in the cytosol. isopentadecanoyl-CDPdiacylglycerol-serine O-phosphatidyltransferase (EC 2.7.8.8), encoded by ERR1203975.contigs.RAST.CDS.2179. MetaNetX MNXR28686.
- H+ + Phosphatidylserine (13-methyl-tetradecanoyl, iso-C15) -> CO2 + Phosphatidylethanolamine (13-methyl-tetradecanoyl, iso-C15) in the cytosol. isopentadecanoyl-phosphatidylserine decarboxylase (EC 4.1.1.65), encoded by ERR1203975.contigs.RAST.CDS.2180. MetaNetX MNXR28692.
- Glycerol 3-phosphate + H+ + fa6coa,Iso-C16:0 CoA Isohexadecanoyl-CoA -> 1-isohexadecanoyl-sn-glycerol 3-phosphate (14-methyl-pentadecanoyl, iso-C16) + CoA in the cytosol. isohexadecanoyl-glycerol-3-phosphate O-acyltransferase (EC 2.3.1.15), encoded by ERR1203975.contigs.RAST.CDS.2412 and ERR1203975.contigs.RAST.CDS.1790. MetaNetX MNXR28667.
- 1-isohexadecanoyl-sn-glycerol 3-phosphate (14-methyl-pentadecanoyl, iso-C16) + fa6coa,Iso-C16:0 CoA Isohexadecanoyl-CoA -> CoA + H+ + 1,2-diisohexadecanoyl-sn-glycerol 3-phosphate (14-methyl-pentadecanoyl, iso-C16) in the cytosol. isohexadecanoyl-1-acylglycerol-3-phosphate O-acyltransferase (EC 2.3.1.51), encoded by ERR1203975.contigs.RAST.CDS.1314 or ERR1203975.contigs.RAST.CDS.248. MetaNetX MNXR28676.
- CTP + H+ + 1,2-diisohexadecanoyl-sn-glycerol 3-phosphate (14-methyl-pentadecanoyl, iso-C16) -> CDP-1,2-diisohexadecanoylglycerol (14-methyl-pentadecanoyl, iso-C16) + Diphosphate in the cytosol. isohexadecanoyl-phosphatidate cytidylyltransferase (EC 2.7.7.41), encoded by ERR1203975.contigs.RAST.CDS.1720. MetaNetX MNXR80506.
- CDP-1,2-diisohexadecanoylglycerol (14-methyl-pentadecanoyl, iso-C16) + Glycerol 3-phosphate -> CMP + H+ + Phosphatidylglycerophosphate (14-methylpentadecanoyl, iso-C16) in the cytosol. isohexadecanoyl-CDPdiacylglycerolsn-glycerol-3-phosphate 3-phosphatidyltransferase (EC 2.7.8.5), encoded by ERR1203975.contigs.RAST.CDS.1808 or ERR1203975.contigs.RAST.CDS.1193. MetaNetX MNXR28721.
- H2O + Phosphatidylglycerophosphate (14-methylpentadecanoyl, iso-C16) -> Phosphatidylglycerol (14-methylpentadecanoyl, iso-C16) + phosphate in the cytosol. isohexadecanoyl-Phosphatidylglycerophosphate phosphohydrolase (EC 3.1.3.27), encoded by ERR1203975.contigs.RAST.CDS.1138. MetaNetX MNXR28727.
- CDP-1,2-diisohexadecanoylglycerol (14-methyl-pentadecanoyl, iso-C16) + L-serine -> CMP + H+ + Phosphatidylserine (14-methyl-pentadecanoyl, iso-C16) in the cytosol. isohexadecanoyl-CDPdiacylglycerol-serine O-phosphatidyltransferase (EC 2.7.8.8), encoded by ERR1203975.contigs.RAST.CDS.2179. MetaNetX MNXR28688.
- H+ + Phosphatidylserine (14-methyl-pentadecanoyl, iso-C16) -> CO2 + Phosphatidylethanolamine (14-methyl-pentadecanoyl, iso-C16) in the cytosol. isohexadecanoyl-phosphatidylserine decarboxylase (EC 4.1.1.65), encoded by ERR1203975.contigs.RAST.CDS.2180. MetaNetX MNXR28694.
- Glycerol 3-phosphate + fa11coa, Iso-C17:0 CoA Isoheptadecanoyl-CoA -> 1-isoheptadecanoyl-sn-glycerol 3-phosphate (15-methyl-hexadecanoyl, iso-C17) + CoA in the cytosol. isoheptadecanoyl-glycerol-3-phosphate O-acyltransferase (EC 2.3.1.15), encoded by ERR1203975.contigs.RAST.CDS.2412 and ERR1203975.contigs.RAST.CDS.1790. MetaNetX MNXR28662.
- 1-isoheptadecanoyl-sn-glycerol 3-phosphate (15-methyl-hexadecanoyl, iso-C17) + fa11coa, Iso-C17:0 CoA Isoheptadecanoyl-CoA -> CoA + 1,2-diisoheptadecanoyl-sn-glycerol 3-phosphate (15-methyl-hexadecanoyl, iso-C17) in the cytosol. isoheptadecanoyl-1-acylglycerol-3-phosphate O-acyltransferase (EC 2.3.1.51), encoded by ERR1203975.contigs.RAST.CDS.248 or ERR1203975.contigs.RAST.CDS.1314. MetaNetX MNXR28672.
- CTP + H+ + 1,2-diisoheptadecanoyl-sn-glycerol 3-phosphate (15-methyl-hexadecanoyl, iso-C17) -> CDP-1,2-diisoheptadecanoylglycerol (15-methyl-hexadecanoyl, iso-C17) + Diphosphate in the cytosol. isoheptadecanoyl-phosphatidate cytidylyltransferase (EC 2.7.7.41), encoded by ERR1203975.contigs.RAST.CDS.1720. MetaNetX MNXR80501.
- CDP-1,2-diisoheptadecanoylglycerol (15-methyl-hexadecanoyl, iso-C17) + Glycerol 3-phosphate -> CMP + H+ + Phosphatidylglycerophosphate (15-methyl-hexadecanoyl, iso-C17) in the cytosol. isoheptadecanoyl-CDPdiacylglycerolsn-glycerol-3-phosphate 3-phosphatidyltransferase (EC 2.7.8.5), encoded by ERR1203975.contigs.RAST.CDS.1808 or ERR1203975.contigs.RAST.CDS.1193. MetaNetX MNXR28716.
- H2O + Phosphatidylglycerophosphate (15-methyl-hexadecanoyl, iso-C17) -> Phosphatidylglycerol (15-methyl-hexadecanoyl, iso-C17) + phosphate in the cytosol. isoheptadecanoyl-Phosphatidylglycerophosphate phosphohydrolase (EC 3.1.3.27), encoded by ERR1203975.contigs.RAST.CDS.1138. MetaNetX MNXR28722.
- CDP-1,2-diisoheptadecanoylglycerol (15-methyl-hexadecanoyl, iso-C17) + L-serine -> CMP + H+ + Phosphatidylserine (15-methyl-hexadecanoyl, iso-C17) in the cytosol. isoheptadecanoyl-CDPdiacylglycerol-serine O-phosphatidyltransferase (EC 2.7.8.8), encoded by ERR1203975.contigs.RAST.CDS.2179. MetaNetX MNXR28683.
- H+ + Phosphatidylserine (15-methyl-hexadecanoyl, iso-C17) -> CO2 + Phosphatidylethanolamine (15-methyl-hexadecanoyl, iso-C17) in the cytosol. isoheptadecanoyl-phosphatidylserine decarboxylase (EC 4.1.1.65), encoded by ERR1203975.contigs.RAST.CDS.2180. MetaNetX MNXR28689.
- CTP + Glycerol 3-phosphate + H+ -> CDPglycerol + Diphosphate in the cytosol. glycerol-3-phosphate cytidylyltransferase (EC 2.7.7.39), encoded by ERR1203975.contigs.RAST.CDS.2853. MetaNetX MNXR99874.
- Glycerol 3-phosphate + NAD+ <-> Dihydroxyacetone phosphate + H+ + NADH in the cytosol. Glycerol-3-Phosphate Dehydrogenase (NAD) (EC 1.1.1.94), encoded by ERR1203975.contigs.RAST.CDS.1791. MetaNetX MNXR2438.
- Glycerol 3-phosphate + NADP+ -> Dihydroxyacetone phosphate + H+ + NADPH in the cytosol. glycerol-3-phosphate dehydrogenase (NADP) (EC 1.1.1.94), encoded by ERR1203975.contigs.RAST.CDS.1791. Rhea 11099; KEGG R00844; MetaNetX MNXR99877.
- CDP-1,2-ditetradecanoylglycerol + L-serine -> CMP + H+ + phosphatidylserine (ditetradecanoyl, n-C14:0) in the cytosol. Phosphatidylserine syntase (n-C14:0) (EC 2.7.8.8), encoded by ERR1203975.contigs.RAST.CDS.2179. MetaNetX MNXR69813.
- H+ + phosphatidylserine (ditetradecanoyl, n-C14:0) -> CO2 + phosphatidylethanolamine (ditetradecanoyl, n-C14:0) in the cytosol. Phosphatidylserine decarboxylase (n-C14:0) (EC 4.1.1.65), encoded by ERR1203975.contigs.RAST.CDS.2180. MetaNetX MNXR69802.
- 1,2-Diacyl-sn-glycerol (didodecanoyl, n-C12:0) + ATP -> ADP + H+ + 1,2-didodecanoyl-sn-glycerol 3-phosphate in the cytosol. diacylglycerol kinase (n-C12:0) (EC 2.7.1.107), encoded by ERR1203975.contigs.RAST.CDS.2170. MetaNetX MNXR94179.
- 1,2-Diacyl-sn-glycerol (ditetradecanoyl, n-C14:0) + ATP -> ADP + H+ + 1,2-ditetradecanoyl-sn-glycerol 3-phosphate in the cytosol. diacylglycerol kinase (n-C14:0) (EC 2.7.1.107), encoded by ERR1203975.contigs.RAST.CDS.2170. MetaNetX MNXR94180.
- 1,2-Diacyl-sn-glycerol (ditetradec-7-enoyl, n-C14:1) + ATP -> ADP + H+ + 1,2-ditetradec-7-enoyl-sn-glycerol 3-phosphate in the cytosol. diacylglycerol kinase (n-C14:1) (EC 2.7.1.107), encoded by ERR1203975.contigs.RAST.CDS.2170. MetaNetX MNXR94181.
- 1,2-Diacyl-sn-glycerol (dihexadecanoyl, n-C16:0) + ATP -> ADP + H+ + 1,2-dihexadecanoyl-sn-glycerol 3-phosphate in the cytosol. diacylglycerol kinase (n-C16:0) (EC 2.7.1.107), encoded by ERR1203975.contigs.RAST.CDS.2170. MetaNetX MNXR82117.
- 1,2-Diacyl-sn-glycerol (dihexadec-9-enoyl, n-C16:1) + ATP -> ADP + H+ + 1,2-dihexadec-9-enoyl-sn-glycerol 3-phosphate in the cytosol. diacylglycerol kinase (n-C16:1) (EC 2.7.1.107), encoded by ERR1203975.contigs.RAST.CDS.2170. MetaNetX MNXR94182.
- 1,2-Diacyl-sn-glycerol (dioctadecanoyl, n-C18:0) + ATP -> ADP + H+ + 1,2-dioctadecanoyl-sn-glycerol 3-phosphate in the cytosol. diacylglycerol kinase (n-C18:0) (EC 2.7.1.107), encoded by ERR1203975.contigs.RAST.CDS.2170. MetaNetX MNXR94183.
- 1,2-Diacyl-sn-glycerol (dioctadec-11-enoyl, n-C18:1) + ATP -> ADP + H+ + 1,2-dioctadec-11-enoyl-sn-glycerol 3-phosphate in the cytosol. diacylglycerol kinase (n-C18:1) (EC 2.7.1.107), encoded by ERR1203975.contigs.RAST.CDS.2170. MetaNetX MNXR94184.
- sn-Glycero-3-phosphocholine + H2O -> Choline + Glycerol 3-phosphate + H+ in the cytosol. Glycerophosphodiester Phosphodiesterase (Glycerophosphocholine) (EC 3.1.4.2, 3.1.4.46), encoded by ERR1203975.contigs.RAST.CDS.1160. Rhea 16064; KEGG R01030; MetaNetX MNXR100410.
- 1,2-Dianteisoheptadecanoyl-sn-glycerol + ATP -> ADP + H+ + 1,2-dianteisoheptadecanoyl-sn-glycerol 3-phosphate (14-methyl-hexadecanoyl, anteiso-C17) in the cytosol. anteisoheptadecanoyl-Diacylglycerol kinase (EC 2.7.1.107), encoded by ERR1203975.contigs.RAST.CDS.2170. MetaNetX MNXR28711.
- 1,2-Dianteisopentadecanoyl-sn-glycerol + ATP -> ADP + H+ + 1,2-dianteisopentadecanoyl-sn-glycerol 3-phosphate (12-methyl-tetradecanoyl, anteiso-C15) in the cytosol. anteisopentadecanoyl-Diacylglycerol kinase (EC 2.7.1.107), encoded by ERR1203975.contigs.RAST.CDS.2170. MetaNetX MNXR28714.
- 1,2-Diisoheptadecanoyl-sn-glycerol + ATP -> ADP + H+ + 1,2-diisoheptadecanoyl-sn-glycerol 3-phosphate (15-methyl-hexadecanoyl, iso-C17) in the cytosol. isoheptadecanoyl-Diacylglycerol kinase (EC 2.7.1.107), encoded by ERR1203975.contigs.RAST.CDS.2170. MetaNetX MNXR28710.
- 1,2-Diisohexadecanoyl-sn-glycerol + ATP -> ADP + H+ + 1,2-diisohexadecanoyl-sn-glycerol 3-phosphate (14-methyl-pentadecanoyl, iso-C16) in the cytosol. isohexadecanoyl-Diacylglycerol kinase (EC 2.7.1.107), encoded by ERR1203975.contigs.RAST.CDS.2170. MetaNetX MNXR28715.
- 1,2-Diisopentadecanoyl-sn-glycerol + ATP -> ADP + H+ + 1,2-diisopentadecanoyl-sn-glycerol 3-phosphate (13-methyl-tetradecanoyl, iso-C15) in the cytosol. isopentadecanoyl-Diacylglycerol kinase (EC 2.7.1.107), encoded by ERR1203975.contigs.RAST.CDS.2170. MetaNetX MNXR28713.
- 1,2-Diisotetradecanoyl-sn-glycerol + ATP -> ADP + H+ + 1,2-diisotetradecanoyl-sn-glycerol 3-phosphate (12-methyl-tridecanoyl, iso-C14) in the cytosol. isotetradecanoyl-Diacylglycerol kinase (EC 2.7.1.107), encoded by ERR1203975.contigs.RAST.CDS.2170. MetaNetX MNXR28712.
- 1-Acyl-sn-glycero-3-phosphoethanolamine (n-C12:0) + H2O -> laurate + sn-Glycero-3-phosphoethanolamine + H+ in the cytosol. Lysophospholipase L1 (2-acylglycerophosphoethanolamine, n-C12:0) (EC 3.1.1.5), encoded by ERR1203975.contigs.RAST.CDS.1241 or ERR1203975.contigs.RAST.CDS.838. MetaNetX MNXR94194.
- sn-Glycero-3-phosphoethanolamine + H2O -> Ethanolamine + Glycerol 3-phosphate + H+ in the cytosol. Glycerophosphodiester phosphodiesterase (Glycerophosphoethanolamine) (EC 3.1.4.46), encoded by ERR1203975.contigs.RAST.CDS.1160. MetaNetX MNXR2803.
- 1-Acyl-sn-glycero-3-phosphoethanolamine (n-C14:0) + H2O -> sn-Glycero-3-phosphoethanolamine + H+ + tetradecanoate (n-C14:0) in the cytosol. Lysophospholipase L1 (2-acylglycerophosphoethanolamine, n-C14:0) (EC 3.1.1.5), encoded by ERR1203975.contigs.RAST.CDS.838 or ERR1203975.contigs.RAST.CDS.1241. MetaNetX MNXR3277.
- 1-Acyl-sn-glycero-3-phosphoethanolamine (n-C14:1) + H2O -> sn-Glycero-3-phosphoethanolamine + H+ + tetradecenoate (n-C14:1) in the cytosol. Lysophospholipase L1 (2-acylglycerophosphoethanolamine, n-C14:1) (EC 3.1.1.5), encoded by ERR1203975.contigs.RAST.CDS.1241 or ERR1203975.contigs.RAST.CDS.838. MetaNetX MNXR94195.
- 1-Acyl-sn-glycero-3-phosphoethanolamine (n-C16:0) + H2O -> sn-Glycero-3-phosphoethanolamine + H+ + Hexadecanoate (n-C16:0) in the cytosol. Lysophospholipase L1 (2-acylglycerophosphoethanolamine, n-C16:0) (EC 3.1.1.5), encoded by ERR1203975.contigs.RAST.CDS.1241 or ERR1203975.contigs.RAST.CDS.838. MetaNetX MNXR3279.
- 1-Acyl-sn-glycero-3-phosphoethanolamine (n-C16:1) + H2O -> sn-Glycero-3-phosphoethanolamine + H+ + Hexadecenoate (n-C16:1) in the cytosol. Lysophospholipase L1 (2-acylglycerophosphoethanolamine, n-C16:1) (EC 3.1.1.5), encoded by ERR1203975.contigs.RAST.CDS.838 or ERR1203975.contigs.RAST.CDS.1241. MetaNetX MNXR94196.
- 1-Acyl-sn-glycero-3-phosphoethanolamine (n-C18:0) + H2O -> sn-Glycero-3-phosphoethanolamine + H+ + octadecanoate (n-C18:0) in the cytosol. Lysophospholipase L1 (2-acylglycerophosphoethanolamine, n-C18:0) (EC 3.1.1.5), encoded by ERR1203975.contigs.RAST.CDS.1241 or ERR1203975.contigs.RAST.CDS.838. MetaNetX MNXR80382.
- 1-Acyl-sn-glycero-3-phosphoethanolamine (n-C18:1) + H2O -> sn-Glycero-3-phosphoethanolamine + H+ + octadecenoate (n-C18:1) in the cytosol. Lysophospholipase L1 (2-acylglycerophosphoethanolamine, n-C18:1) (EC 3.1.1.5), encoded by ERR1203975.contigs.RAST.CDS.838 or ERR1203975.contigs.RAST.CDS.1241. MetaNetX MNXR80383.
- 1-Acyl-sn-glycero-3-phosphoglycerol (n-C12:0) + H2O -> laurate + Glycerophosphoglycerol + H+ in the cytosol. Lysophospholipase L1 (2-acylglycerophosphoglycerol, n-C12:0) (EC 3.1.1.5), encoded by ERR1203975.contigs.RAST.CDS.838 or ERR1203975.contigs.RAST.CDS.1241. MetaNetX MNXR94197.
- Glycerophosphoglycerol + H2O -> Glycerol 3-phosphate + Glycerol + H+ in the cytosol. Glycerophosphodiester phosphodiesterase (Glycerophosphoglycerol) (EC 3.1.4.46), encoded by ERR1203975.contigs.RAST.CDS.1160. MetaNetX MNXR69183.
- 1-Acyl-sn-glycero-3-phosphoglycerol (n-C14:0) + H2O -> Glycerophosphoglycerol + H+ + tetradecanoate (n-C14:0) in the cytosol. Lysophospholipase L1 (2-acylglycerophosphoglycerol, n-C14:0) (EC 3.1.1.5), encoded by ERR1203975.contigs.RAST.CDS.1241 or ERR1203975.contigs.RAST.CDS.838. MetaNetX MNXR94198.
- 1-Acyl-sn-glycero-3-phosphoglycerol (n-C14:1) + H2O -> Glycerophosphoglycerol + H+ + tetradecenoate (n-C14:1) in the cytosol. Lysophospholipase L1 (2-acylglycerophosphoglycerol, n-C14:1) (EC 3.1.1.5), encoded by ERR1203975.contigs.RAST.CDS.1241 or ERR1203975.contigs.RAST.CDS.838. MetaNetX MNXR94199.
- 1-Acyl-sn-glycero-3-phosphoglycerol (n-C16:0) + H2O -> Glycerophosphoglycerol + H+ + Hexadecanoate (n-C16:0) in the cytosol. Lysophospholipase L1 (2-acylglycerophosphoglycerol, n-C16:0) (EC 3.1.1.5), encoded by ERR1203975.contigs.RAST.CDS.1241 or ERR1203975.contigs.RAST.CDS.838. MetaNetX MNXR94200.
- 1-Acyl-sn-glycero-3-phosphoglycerol (n-C16:1) + H2O -> Glycerophosphoglycerol + H+ + Hexadecenoate (n-C16:1) in the cytosol. Lysophospholipase L1 (2-acylglycerophosphoglycerol, n-C16:1) (EC 3.1.1.5), encoded by ERR1203975.contigs.RAST.CDS.1241 or ERR1203975.contigs.RAST.CDS.838. MetaNetX MNXR94201.
- 1-Acyl-sn-glycero-3-phosphoglycerol (n-C18:0) + H2O -> Glycerophosphoglycerol + H+ + octadecanoate (n-C18:0) in the cytosol. Lysophospholipase L1 (2-acylglycerophosphoglycerol, n-C18:0) (EC 3.1.1.5), encoded by ERR1203975.contigs.RAST.CDS.1241 or ERR1203975.contigs.RAST.CDS.838. MetaNetX MNXR94202.
- 1-Acyl-sn-glycero-3-phosphoglycerol (n-C18:1) + H2O -> Glycerophosphoglycerol + H+ + octadecenoate (n-C18:1) in the cytosol. Lysophospholipase L1 (2-acylglycerophosphoglycerol, n-C18:1) (EC 3.1.1.5), encoded by ERR1203975.contigs.RAST.CDS.838 or ERR1203975.contigs.RAST.CDS.1241. MetaNetX MNXR69346.
- 2-dodecanoyl-sn-glycerol 3-phosphate + H2O -> laurate + Glycerol 3-phosphate + 2 H+ in the cytosol. Lysophospholipase L2 (2-acylglycerophosphotidate, n-C12:0) (EC 3.1.1.5), encoded by ERR1203975.contigs.RAST.CDS.838 or ERR1203975.contigs.RAST.CDS.1241. MetaNetX MNXR69347.
- 2-tetradecanoyl-sn-glycerol 3-phosphate + H2O -> Glycerol 3-phosphate + 2 H+ + tetradecanoate (n-C14:0) in the cytosol. Lysophospholipase L2 (2-acylglycerophosphotidate, n-C14:0) (EC 3.1.1.5), encoded by ERR1203975.contigs.RAST.CDS.838 or ERR1203975.contigs.RAST.CDS.1241. MetaNetX MNXR69348.
- 2-tetradec-7-enoyl-sn-glycerol 3-phosphate + H2O -> Glycerol 3-phosphate + 2 H+ + tetradecenoate (n-C14:1) in the cytosol. Lysophospholipase L2 (2-acylglycerophosphotidate, n-C14:1) (EC 3.1.1.5), encoded by ERR1203975.contigs.RAST.CDS.1241 or ERR1203975.contigs.RAST.CDS.838. MetaNetX MNXR69349.
- 2-hexadecanoyl-sn-glycerol 3-phosphate + H2O -> Glycerol 3-phosphate + 2 H+ + Hexadecanoate (n-C16:0) in the cytosol. Lysophospholipase L2 (2-acylglycerophosphotidate, n-C16:0) (EC 3.1.1.5), encoded by ERR1203975.contigs.RAST.CDS.1241 or ERR1203975.contigs.RAST.CDS.838. MetaNetX MNXR83224.
- 2-hexadec-9-enoyl-sn-glycerol 3-phosphate + H2O -> Glycerol 3-phosphate + 2 H+ + Hexadecenoate (n-C16:1) in the cytosol. Lysophospholipase L2 (2-acylglycerophosphotidate, n-C16:1) (EC 3.1.1.5), encoded by ERR1203975.contigs.RAST.CDS.838 or ERR1203975.contigs.RAST.CDS.1241. MetaNetX MNXR80385.
- 2-octadecanoyl-sn-glycerol 3-phosphate + H2O -> Glycerol 3-phosphate + 2 H+ + octadecanoate (n-C18:0) in the cytosol. Lysophospholipase L2 (2-acylglycerophosphotidate, n-C18:0) (EC 3.1.1.5), encoded by ERR1203975.contigs.RAST.CDS.838 or ERR1203975.contigs.RAST.CDS.1241. MetaNetX MNXR83225.
- 2-octadec-11-enoyl-sn-glycerol 3-phosphate + H2O -> Glycerol 3-phosphate + 2 H+ + octadecenoate (n-C18:1) in the cytosol. Lysophospholipase L2 (2-acylglycerophosphotidate, n-C18:1) (EC 3.1.1.5), encoded by ERR1203975.contigs.RAST.CDS.1241 or ERR1203975.contigs.RAST.CDS.838. MetaNetX MNXR69352.
- 2-Acyl-sn-glycero-3-phosphoethanolamine (n-C12:0) + H2O -> laurate + sn-Glycero-3-phosphoethanolamine + H+ in the cytosol. Lysophospholipase L2 (2-acylglycerophosphoethanolamine, n-C12:0) (EC 3.1.1.5), encoded by ERR1203975.contigs.RAST.CDS.838 or ERR1203975.contigs.RAST.CDS.1241. MetaNetX MNXR94217.
- 2-Acyl-sn-glycero-3-phosphoethanolamine (n-C14:0) + H2O -> sn-Glycero-3-phosphoethanolamine + H+ + tetradecanoate (n-C14:0) in the cytosol. Lysophospholipase L2 (2-acylglycerophosphoethanolamine, n-C14:0) (EC 3.1.1.5), encoded by ERR1203975.contigs.RAST.CDS.838 or ERR1203975.contigs.RAST.CDS.1241. MetaNetX MNXR3312.
- 2-Acyl-sn-glycero-3-phosphoethanolamine (n-C14:1) + H2O -> sn-Glycero-3-phosphoethanolamine + H+ + tetradecenoate (n-C14:1) in the cytosol. Lysophospholipase L2 (2-acylglycerophosphoethanolamine, n-C14:1) (EC 3.1.1.5), encoded by ERR1203975.contigs.RAST.CDS.1241 or ERR1203975.contigs.RAST.CDS.838. MetaNetX MNXR94218.
- 2-Acyl-sn-glycero-3-phosphoethanolamine (n-C16:0) + H2O -> sn-Glycero-3-phosphoethanolamine + H+ + Hexadecanoate (n-C16:0) in the cytosol. Lysophospholipase L2 (2-acylglycerophosphoethanolamine, n-C16:0) (EC 3.1.1.5), encoded by ERR1203975.contigs.RAST.CDS.1241 or ERR1203975.contigs.RAST.CDS.838. MetaNetX MNXR69370.
- 2-Acyl-sn-glycero-3-phosphoethanolamine (n-C16:1) + H2O -> sn-Glycero-3-phosphoethanolamine + H+ + Hexadecenoate (n-C16:1) in the cytosol. Lysophospholipase L2 (2-acylglycerophosphoethanolamine, n-C16:1) (EC 3.1.1.5), encoded by ERR1203975.contigs.RAST.CDS.838 or ERR1203975.contigs.RAST.CDS.1241. MetaNetX MNXR94219.
- 2-Acyl-sn-glycero-3-phosphoethanolamine (n-C18:0) + H2O -> sn-Glycero-3-phosphoethanolamine + H+ + octadecanoate (n-C18:0) in the cytosol. Lysophospholipase L2 (2-acylglycerophosphoethanolamine, n-C18:0) (EC 3.1.1.5), encoded by ERR1203975.contigs.RAST.CDS.1241 or ERR1203975.contigs.RAST.CDS.838. MetaNetX MNXR69371.
- 2-Acyl-sn-glycero-3-phosphoethanolamine (n-C18:1) + H2O -> sn-Glycero-3-phosphoethanolamine + H+ + octadecenoate (n-C18:1) in the cytosol. Lysophospholipase L2 (2-acylglycerophosphoethanolamine, n-C18:1) (EC 3.1.1.5), encoded by ERR1203975.contigs.RAST.CDS.838 or ERR1203975.contigs.RAST.CDS.1241. MetaNetX MNXR94220.
- 2-Acyl-sn-glycero-3-phosphoglycerol (n-C12:0) + H2O -> laurate + Glycerophosphoglycerol + H+ in the cytosol. Lysophospholipase L2 (2-acylglycerophosphoglycerol, n-C12:0) (EC 3.1.1.5), encoded by ERR1203975.contigs.RAST.CDS.1241 or ERR1203975.contigs.RAST.CDS.838. MetaNetX MNXR94221.
- 2-Acyl-sn-glycero-3-phosphoglycerol (n-C14:0) + H2O -> Glycerophosphoglycerol + H+ + tetradecanoate (n-C14:0) in the cytosol. Lysophospholipase L2 (2-acylglycerophosphoglycerol, n-C14:0) (EC 3.1.1.5), encoded by ERR1203975.contigs.RAST.CDS.1241 or ERR1203975.contigs.RAST.CDS.838. MetaNetX MNXR94222.
- 2-Acyl-sn-glycero-3-phosphoglycerol (n-C14:1) + H2O -> Glycerophosphoglycerol + H+ + tetradecenoate (n-C14:1) in the cytosol. Lysophospholipase L2 (2-acylglycerophosphoglycerol, n-C14:1) (EC 3.1.1.5), encoded by ERR1203975.contigs.RAST.CDS.1241 or ERR1203975.contigs.RAST.CDS.838. MetaNetX MNXR94223.
- 2-Acyl-sn-glycero-3-phosphoglycerol (n-C16:0) + H2O -> Glycerophosphoglycerol + H+ + Hexadecanoate (n-C16:0) in the cytosol. Lysophospholipase L2 (2-acylglycerophosphoglycerol, n-C16:0) (EC 3.1.1.5), encoded by ERR1203975.contigs.RAST.CDS.1241 or ERR1203975.contigs.RAST.CDS.838. MetaNetX MNXR94224.
- 2-Acyl-sn-glycero-3-phosphoglycerol (n-C16:1) + H2O -> Glycerophosphoglycerol + H+ + Hexadecenoate (n-C16:1) in the cytosol. Lysophospholipase L2 (2-acylglycerophosphoglycerol, n-C16:1) (EC 3.1.1.5), encoded by ERR1203975.contigs.RAST.CDS.1241 or ERR1203975.contigs.RAST.CDS.838. MetaNetX MNXR94225.
- 2-Acyl-sn-glycero-3-phosphoglycerol (n-C18:0) + H2O -> Glycerophosphoglycerol + H+ + octadecanoate (n-C18:0) in the cytosol. Lysophospholipase L2 (2-acylglycerophosphoglycerol, n-C18:0) (EC 3.1.1.5), encoded by ERR1203975.contigs.RAST.CDS.1241 or ERR1203975.contigs.RAST.CDS.838. MetaNetX MNXR94226.
- 2-Acyl-sn-glycero-3-phosphoglycerol (n-C18:1) + H2O -> Glycerophosphoglycerol + H+ + octadecenoate (n-C18:1) in the cytosol. Lysophospholipase L2 (2-acylglycerophosphoglycerol, n-C18:1) (EC 3.1.1.5), encoded by ERR1203975.contigs.RAST.CDS.838 or ERR1203975.contigs.RAST.CDS.1241. MetaNetX MNXR94227.